L-phenylalanine biosynthesis in Saccharopolyspora karakumensis

Class: Amino-acid biosynthesis. Proteins placed by automatic annotation (unreviewed entries).

Sub-pathway: phenylpyruvate from prephenate
Step 1 of 1: prephenate dehydratase (EC 4.2.1.51). Genes: pheA (E1202_09270, A0A4R5BY73)
  prephenate + H(+) = 3-phenylpyruvate + CO2 + H2O [RHEA:21648]
